Coenzyme F0 biosynthesis in Actinoplanes digitatis

Class: Cofactor biosynthesis. Proteins placed by automatic annotation (unreviewed entries).

Member: 5-amino-6-(D-ribitylamino)uracil--L-tyrosine 4-hydroxyphenyl transferase (EC 2.5.1.147); 7,8-didemethyl-8-hydroxy-5-deazariboflavin synthase (EC 4.3.1.32). Genes: BJ971_006897 (A0A7W7MTF1)
  5-amino-6-(D-ribitylamino)uracil + L-tyrosine + S-adenosyl-L-methionine = 5-amino-5-(4-hydroxybenzyl)-6-(D-ribitylimino)-5,6-dihydrouracil + 2-iminoacetate + 5'-deoxyadenosine + L-methionine + H(+) [RHEA:55200]
  5-amino-5-(4-hydroxybenzyl)-6-(D-ribitylimino)-5,6-dihydrouracil + S-adenosyl-L-methionine = 7,8-didemethyl-8-hydroxy-5-deazariboflavin + 5'-deoxyadenosine + L-methionine + NH4(+) + H(+) [RHEA:55204]
